# Cell wall organisation > hemicellulose > heteromannan > biosynthesis > mannan synthase activities > mannan synthase (CSLA)

Organism: Triticum dicoccoides
Source: MapMan bin assignment (PLAZA 5.0)

Genes assigned to this bin (19):
TRIDC7BG047480, LOC119366191, LOC119322543, LOC119316511, LOC119333654, TRIDC3BG006890, TRIDC3AG069060, TRIDC7BG047460, TRIDC3BG080740, TRIDC3AG070830, TRIDC3BG078410, TRIDC2AG074300, TRIDC7AG023520, TRIDC6BG019250, TRIDC3AG001290, LOC119362881, TRIDC6AG013700, TRIDC3BG002660, TRIDC7AG054720

Identifier: 21.2.3.1.1.1
Parent bin: Cell wall organisation > hemicellulose > heteromannan > biosynthesis > mannan synthase activities
